Organism: Bifidobacterium actinocoloniiforme DSM 22766. Proteins placed by automatic annotation (unreviewed entries).

Sub-pathway: nicotinate D-ribonucleotide from nicotinate
Step 1 of 1: nicotinate phosphoribosyltransferase (EC 6.3.4.21). Genes: BACT_1295 (A0A086Z241)
  5-phospho-alpha-D-ribose 1-diphosphate + nicotinate + ATP + H2O = nicotinate beta-D-ribonucleotide + ADP + phosphate + diphosphate [RHEA:36163]

Sub-pathway: deamido-NAD(+) from nicotinate D-ribonucleotide
Step 1 of 1: nicotinate-nucleotide adenylyltransferase (EC 2.7.7.18). Genes: nadD (BACT_0780, A0A086Z0M8)
  nicotinate beta-D-ribonucleotide + ATP + H(+) = deamido-NAD(+) + diphosphate [RHEA:22860]

Sub-pathway: NAD(+) from deamido-NAD(+) (L-Gln route)
Step 1 of 1: NAD(+) synthase (glutamine-hydrolyzing) (EC 6.3.5.1). Genes: nadE (BACT_0800, A0A086Z0P8)
  deamido-NAD(+) + L-glutamine + ATP + H2O = L-glutamate + AMP + diphosphate + NAD(+) + H(+) [RHEA:24384]

Pathway: NAD(+) biosynthesis (cofactor biosynthesis) in Bifidobacterium actinocoloniiforme DSM 22766.
